Protoheme biosynthesis in Fusarium acutatum

Class: Porphyrin-containing compound metabolism. Proteins placed by automatic annotation (unreviewed entries).

Sub-pathway: protoheme from protoporphyrin-IX
Step 1 of 1: protoporphyrin ferrochelatase (EC 4.98.1.1). Genes: FACUT_1511 (A0A8H4K620)
  heme b + 2 H(+) = protoporphyrin IX + Fe(2+) [RHEA:22584]
